RNA biosynthesis > RNA polymerase II-dependent transcription > transcription co-activation > SAGA complex > DUB histone deubiquitinating module > component SGF11
Lonicera japonica, MapMan bin assignment (PLAZA 5.0)

Identifier: 15.3.4.3.2.1
Parent bin: RNA biosynthesis > RNA polymerase II-dependent transcription > transcription co-activation > SAGA complex > DUB histone deubiquitinating module

Genes assigned to this bin (1):
- Lj1P130T21
